L-lysine degradation via saccharopine pathway in Neolentinus lepideus HHB14362 ss-1

Class: Amino-acid degradation. Proteins placed by automatic annotation (unreviewed entries).

Other members. Genes: NEOLEDRAFT_1163081 (A0A165SAQ5)
